One subsystem of EMBL GEMs Kitasatospora purpeofusca NRRL B 1817, a genome-scale metabolic model of Kitasatospora purpeofusca NRRL B 1817: 5 reactions and 1 gene.
The model file names no subsystems; reactions are grouped by the subsystem or pathway that their identifiers have in BiGG, VMH, KEGG or MetaCyc, so a group may be only a fragment of its pathway.

- H2O + 3'-AMP -> Adenosine + Phosphate in the cytosol. 3  nucleotidase  3  AMP (EC 3.1.3.6), encoded by WP_030391379.1.
- H2O + 3'-UMP -> Phosphate + Uridine in the cytosol. 3  nucleotidase  3  UMP (EC 3.1.3.6), encoded by WP_030391379.1.
- H2O + 3'-cmp -> Cytidine + Phosphate in the cytosol. 3  nucleotidase  3  cMP (EC 3.1.3.6), encoded by WP_030391379.1.
- H2O + 3'-GMP -> Guanosine + Phosphate in the cytosol. 3  nucleotidase  guanosine 3  phosphate (EC 3.1.3.6), encoded by WP_030391379.1.
- 2 H2O + O2 + Urate -> Allantoin + CO2 + Hydrogen peroxide in the cytosol. Uricase (EC 1.7.3.3), no gene assigned.

Subsystem: Nucleotides and nucleic acids